MapMan bin: Cell cycle organisation > cytokinesis > preprophase microtubule organization > microtubule orientation-stabilizing factor (SABRE)
Species: Saccharum spontaneum
Database: MapMan bin assignment (PLAZA 5.0)
Identifier: 13.4.1.5
Parent bin: Cell cycle organisation > cytokinesis > preprophase microtubule organization

Genes assigned to this bin (4):
Sspon.01G0010040-1P, Sspon.01G0039350-1B, Sspon.01G0046250-1T, Sspon.01G0046250-2D
